Pyridoxal 5'-phosphate biosynthesis in Siminovitchia fortis

Class: Cofactor biosynthesis. Proteins placed by automatic annotation (unreviewed entries).

Member: pyridoxal 5'-phosphate synthase (glutamine hydrolyzing) (EC 4.3.3.6). Genes: pdxS (D4N35_006060, A0A451GBW1)
  aldehydo-D-ribose 5-phosphate + D-glyceraldehyde 3-phosphate + L-glutamine = pyridoxal 5'-phosphate + L-glutamate + phosphate + 3 H2O + H(+) [RHEA:31507]
